XMP biosynthesis via de novo pathway in Sinocyclocheilus anshuiensis

Class: Purine metabolism. Proteins placed by automatic annotation (unreviewed entries).

Sub-pathway: XMP from IMP
Step 1 of 1: IMP dehydrogenase (EC 1.1.1.205). Genes: impdh1b (A0A671L511), impdh2 (A0A671M6L4), IMPDH (A0A671M6Y9), LOC107679480 (A0A671PEI9)
  IMP + NAD(+) + H2O = XMP + NADH + H(+) [RHEA:11708]
